A KEGG organism pathway
Organism: Paraphotobacterium marinum (Prokaryotes > Bacteria > other Gammaproteobacteria > Paraphotobacterium)
Derived from the reference map by orthology, which does not show that the pathway is active here.

[Reaction sequence 1 (genes listed for only part of it)]
(1) Chorismate <=> 4-Hydroxybenzoate. 4-Hydroxybenzoate + Pyruvate <=> Chorismate (R01302, EC 4.1.3.40). Catalysed by chorismate lyase: CF386_12310.
(2) 4-Hydroxybenzoate + all-trans-Polyprenyl diphosphate => 4-Hydroxy-3-polyprenylbenzoate. all-trans-Polyprenyl diphosphate + 4-Hydroxybenzoate <=> 4-Hydroxy-3-polyprenylbenzoate + Diphosphate (R05000, EC 2.5.1.39). Catalysed by 4-hydroxybenzoate polyprenyltransferase: CF386_02915.
(3) 4-Hydroxy-3-polyprenylbenzoate => 2-Polyprenylphenol. 2-Polyprenylphenol + CO2 <=> 4-Hydroxy-3-polyprenylbenzoate (R04985, EC 4.1.1.98). Catalysed by 4-hydroxy-3-polyprenylbenzoate decarboxylase: CF386_02955; flavin prenyltransferase: CF386_07420.
(4) 2-Polyprenylphenol => 2-Polyprenyl-6-hydroxyphenol. 2-Polyprenylphenol + NADPH + H+ + Oxygen <=> 2-Polyprenyl-6-hydroxyphenol + NADP+ + H2O (R08768, EC 1.14.13.240). Catalysed by 2-polyprenylphenol 6-hydroxylase: CF386_01810.
(5) 2-Polyprenyl-6-hydroxyphenol => 2-Polyprenyl-6-methoxyphenol. 2-Polyprenyl-6-hydroxyphenol + S-Adenosyl-L-methionine <=> 2-Polyprenyl-6-methoxyphenol + S-Adenosyl-L-homocysteine (R08769, EC 2.1.1.222). Catalysed by 2-polyprenyl-6-hydroxyphenyl methylase / 3-demethylubiquinone-9 3-methyltransferase: CF386_06130.
(6) 2-Polyprenyl-6-methoxyphenol => 2-Methoxy-6-all-trans-polyprenyl-1,4-benzoquinol. Reaction R12658. No gene is listed for this step.
(7) 2-Methoxy-6-all-trans-polyprenyl-1,4-benzoquinol => 5-Methoxy-2-methyl-3-(all-trans-polyprenyl)benzene-1,4-diol. S-Adenosyl-L-methionine + 2-Methoxy-6-all-trans-polyprenyl-1,4-benzoquinol <=> S-Adenosyl-L-homocysteine + 5-Methoxy-2-methyl-3-(all-trans-polyprenyl)benzene-1,4-diol (R09737, EC 2.1.1.201). Catalysed by demethylmenaquinone methyltransferase / 2-methoxy-6-polyprenyl-1,4-benzoquinol methylase: CF386_03470.
(8) 5-Methoxy-2-methyl-3-(all-trans-polyprenyl)benzene-1,4-diol => 3-Demethylubiquinol. 5-Methoxy-2-methyl-3-(all-trans-polyprenyl)benzene-1,4-diol + Reduced acceptor + Oxygen <=> 3-Demethylubiquinol + Acceptor + H2O (R12067, EC 1.14.99.60). Catalysed by 3-demethoxyubiquinol 3-hydroxylase: ubiF (CF386_01115).
(9) 3-Demethylubiquinol => Ubiquinol. S-Adenosyl-L-methionine + 3-Demethylubiquinol <=> S-Adenosyl-L-homocysteine + Ubiquinol (R12657, EC 2.1.1.64). Catalysed by 2-polyprenyl-6-hydroxyphenyl methylase / 3-demethylubiquinone-9 3-methyltransferase: CF386_06130.

[Further reactions]
  Demethylmenaquinol => Menaquinol. Demethylmenaquinol + S-Adenosyl-L-methionine <=> Menaquinol + S-Adenosyl-L-homocysteine (R09736, EC 2.1.1.163). Catalysed by demethylmenaquinone methyltransferase / 2-methoxy-6-polyprenyl-1,4-benzoquinol methylase: CF386_03470.
  Phylloquinone => Phylloquinol. Phylloquinone + NADH + H+ <=> Phylloquinol + NAD+ (R03816, EC 1.6.5.2). Catalysed by NAD(P)H dehydrogenase (quinone): CF386_01225, CF386_09730.
  Links 2-Polyprenyl-3-methyl-6-methoxy-1,4-benzoquinone and 2-Polyprenyl-3-methyl-5-hydroxy-6-methoxy-1,4-benzoquinone. 2-Polyprenyl-3-methyl-6-methoxy-1,4-benzoquinone + Reduced acceptor + Oxygen <=> 2-Polyprenyl-3-methyl-5-hydroxy-6-methoxy-1,4-benzoquinone + Acceptor + H2O (R08775, EC 1.14.13.-). Catalysed by 3-demethoxyubiquinol 3-hydroxylase: ubiF.
  Menaquinone => Menaquinol. Menaquinone + H+ + NADH <=> Menaquinol + NAD+ (R02964, EC 1.6.5.2). Catalysed by NAD(P)H dehydrogenase (quinone): CF386_01225, CF386_09730.
  2-Polyprenyl-6-methoxy-1,4-benzoquinone + S-Adenosyl-L-methionine <=> 2-Polyprenyl-3-methyl-6-methoxy-1,4-benzoquinone + S-Adenosyl-L-homocysteine (R08774). Catalysed by demethylmenaquinone methyltransferase / 2-methoxy-6-polyprenyl-1,4-benzoquinol methylase: CF386_03470.

This pathway is Ubiquinone and other terpenoid-quinone biosynthesis - Paraphotobacterium marinum.
KEGG pathway pmai00130
Class: Metabolism > Metabolism of cofactors and vitamins
